Organism: Avicennia marina
Source: MapMan bin assignment (PLAZA 5.0)

Complex/Cyclosome (APC/C)-dependent ubiquitination (20):
MSTRG.10833, MSTRG.13806, MSTRG.14232, MSTRG.14237, MSTRG.17816, MSTRG.18448, MSTRG.1908, MSTRG.21360, MSTRG.22791, MSTRG.24615, MSTRG.26098, MSTRG.26936, MSTRG.3592, MSTRG.3937, MSTRG.6616, MSTRG.717, MSTRG.8258, MSTRG.8339, MSTRG.8583, MSTRG.9661

MapMan bin: Cell cycle organisation > mitosis and meiosis > metaphase to anaphase transition
Identifier: 13.3.3
Parent bin: Cell cycle organisation > mitosis and meiosis
Child terms with annotated genes: Cell cycle organisation > mitosis and meiosis > metaphase to anaphase transition > Anaphase-Promoting Complex/Cyclosome (APC/C)-dependent ubiquitination (20)
